Aromatic Compound degradation in Haliscomenobacter hydrossis DSM 1100
Subsystem of EMBL GEMs Haliscomenobacter hydrossis DSM 1100, a genome-scale metabolic model of Haliscomenobacter hydrossis DSM 1100. It holds 5 reactions and 5 genes.
The model file names no subsystems; reactions are grouped by the subsystem or pathway that their identifiers have in BiGG, VMH, KEGG or MetaCyc, so a group may be only a fragment of its pathway.

1. Benzaldehyde dehydrogenase, EC 1.2.1.29
   H2O + NAD+ + Benzaldehyde -> 2 H+ + NADH + Benzoate  (cytosol)
   Genes: WP_071889592.1

2. Succinyl:benzoate CoA transferase
   4 H+ + Succinyl-CoA + Benzoate <-> Succinate + Benzoyl-CoA  (cytosol)
   Genes: WP_013765651.1

3. Succinyl:4-hydroxybenzoate CoA transferase
   4-Hydroxybenzoate + Succinyl-CoA <-> Succinate + 4 hydroxybenoyl CoA  (cytosol)
   Genes: WP_013765651.1

4. 4-hydroxybenzoylCoA reducatse
   6 H+ + 4 hydroxybenoyl CoA + Ferredoxin (reduced form 4:2) -> H2O + Benzoyl-CoA + Ferredoxin (oxidized form 4:2)  (cytosol)
   Genes: WP_013763189.1 and WP_013765238.1 and WP_013766166.1

5. VNDH 2, EC 1.2.1.64
   H2O + NAD+ + 4-Hydroxybenzaldehyde -> 4-Hydroxybenzoate + 2 H+ + NADH  (cytosol)
   Genes: WP_071889592.1

Genes: WP_013763189.1, WP_013765238.1, WP_013766166.1, WP_071889592.1, WP_013765651.1